# RNA processing > pre-RNA splicing > U2-type-intron-specific major spliceosome > U2 small nuclear ribonucleoprotein particle (snRNP) > U2AF pre-RNA splicing auxiliary factor heterodimer > large subunit U2AF2/U2AF65

Organism: Chenopodium quinoa
Source: MapMan bin assignment (MapMan store resource 546)

Genes assigned to this bin (6):
- aur62003179-ra
- aur62007999-ra
- aur62010027-ra
- aur62013017-ra
- aur62014796-ra
- aur62016983-ra

Identifier: 16.1.1.2.10.2
Parent bin: RNA processing > pre-RNA splicing > U2-type-intron-specific major spliceosome > U2 small nuclear ribonucleoprotein particle (snRNP) > U2AF pre-RNA splicing auxiliary factor heterodimer
